L-isoleucine biosynthesis in Candidatus Nitrosocosmicus franklandianus

Class: Amino-acid biosynthesis. Proteins placed by automatic annotation (unreviewed entries).

Sub-pathway: L-isoleucine from 2-oxobutanoate
Step 1 of 4: acetolactate synthase (EC 2.2.1.6). Genes: ilvH (NFRAN_3095, A0A484ICA8), ilvB (NFRAN_3094, A0A484IHB1)
  2 pyruvate + H(+) = (2S)-2-acetolactate + CO2 [RHEA:25249]
Step 2 of 4: ketol-acid reductoisomerase (NADP(+)) (EC 1.1.1.86); ketol-acid reductoisomerase [NAD(P)(+)] (EC 1.1.1.383). Genes: ilvC (NFRAN_0116, A0A484I9R5)
  (2R)-2,3-dihydroxy-3-methylbutanoate + NADP(+) = (2S)-2-acetolactate + NADPH + H(+) [RHEA:22068]
  (2R,3R)-2,3-dihydroxy-3-methylpentanoate + NADP(+) = (S)-2-ethyl-2-hydroxy-3-oxobutanoate + NADPH + H(+) [RHEA:13493]
Step 3 of 4: dihydroxy-acid dehydratase (EC 4.2.1.9). Genes: ilvD (NFRAN_3187, A0A484IIM1)
  (2R)-2,3-dihydroxy-3-methylbutanoate = 3-methyl-2-oxobutanoate + H2O [RHEA:24809]
  (2R,3R)-2,3-dihydroxy-3-methylpentanoate = (S)-3-methyl-2-oxopentanoate + H2O [RHEA:27694]
Step 4 of 4: branched-chain-amino-acid transaminase (EC 2.6.1.42). Genes: ilvE (NFRAN_1912, A0A484IBS4)
  L-leucine + 2-oxoglutarate = 4-methyl-2-oxopentanoate + L-glutamate [RHEA:18321]
  L-valine + 2-oxoglutarate = 3-methyl-2-oxobutanoate + L-glutamate [RHEA:24813]
  L-isoleucine + 2-oxoglutarate = (S)-3-methyl-2-oxopentanoate + L-glutamate [RHEA:24801]
Step 4 of 4: branched-chain-amino-acid transaminase (EC 2.6.1.42). Genes: ilvE (NFRAN_0772, A0A484IDP2)
  L-isoleucine + 2-oxoglutarate = (S)-3-methyl-2-oxopentanoate + L-glutamate [RHEA:24801]
  L-valine + 2-oxoglutarate = 3-methyl-2-oxobutanoate + L-glutamate [RHEA:24813]
  L-leucine + 2-oxoglutarate = 4-methyl-2-oxopentanoate + L-glutamate [RHEA:18321]
